PlantSEED subsystem: Beta alanine biosynthesis

Organism: Zea mays. PlantSEED functional roles with their genes and reactions; genes were assigned by protein similarity to curated Arabidopsis enzymes.

Beta-ureidopropionase (EC 3.5.1.6)
  genes: LOC100283449 (GRMZM2G077673_P01)
  H2O + 2 H+ + 3-Ureidopropanoate => CO2 + NH3 + beta-Alanine
Dihydropyrimidine dehydrogenase (EC 1.3.1.2)
  genes: GRMZM2G087969_P01, LOC100274265 (GRMZM2G181505_P01), GRMZM5G870024_P01, AC203070.3_FGP005
  NADP + Hydrouracil <=> NADPH + H+ + Uracil
Dihydropyrimidinase (EC 3.5.2.2)
  genes: LOC100272767 (GRMZM2G020002_P02), GRMZM2G327427_P01
  H2O + Hydrouracil <=> H+ + 3-Ureidopropanoate

Class: Amino acids

MetaCyc pathways covered: uracil degradation I (reductive)